Organism: Trichloromonas acetexigens. Proteins placed by automatic annotation (unreviewed entries).

Other members. Genes: lspA (FL622_07020, A0A550JGJ2)

Pathway: lipoprotein biosynthesis (signal peptide cleavage) (protein modification) in Trichloromonas acetexigens.
